AGORA2 Bacillus cereus subsp cytotoxis NVH 391 98: Glutamate metabolism
Organism: Bacillus cereus subsp cytotoxis NVH 391 98
15 reactions and 19 genes.

1. 1-pyrroline-5-carboxylate dehydrogenase (P5CD), EC 1.5.1.12
   1-Pyrroline-5-carboxylate + 2 H2O + NAD+ -> L-glutamate + H+ + NADH  (cytosol)
   Genes: pruA

2. 4-aminobutyrate transaminase (ABTAr), EC 2.6.1.19
   4-Aminobutanoate + 2-Oxoglutarate <-> L-glutamate + Succinic semialdehyde  (cytosol)
   Genes: BCER98_RS15855 or gabT

3. ATP:L-glutamate 1-phosphotransferase (G1PT)
   ATP + L-glutamate + H+ <-> ADP + L-Glutamyl 1-phosphate  (cytosol)
   Genes: BCER98_RS18590 or BCER98_RS18590

4. Glutamine Synthetase (GLNS), EC 6.3.1.2
   ATP + L-glutamate + Ammonium -> ADP + L-glutamine + H+ + phosphate  (cytosol)
   Genes: 315749.4.2443_18.peg

5. L-Glutamine:D-glutamyl-peptide 5-glutamyltransferase (GLUGT)
   D-Glutamyl-peptide + L-glutamine <-> 5-L-Glutamyl-D-glutamyl-peptide + Ammonium  (cytosol)
   Genes: BCER98_RS13485 or BCER98_RS13485

6. glutaminase (GLUN), EC 1.4.1.13, 1.4.7.1, 3.5.1.2, 3.5.1.38, 4.3.3.6, 6.3.4.2, 6.3.5.2, 6.3.5.4, 6.3.5.5
   L-glutamine + H2O -> L-glutamate + Ammonium  (cytosol)
   Genes: 315749.4.437.peg

7. Glutamate Decarboxylase (GLUDC), EC 4.1.1.15
   L-glutamate + H+ -> 4-Aminobutanoate + CO2  (cytosol)
   Genes: BCER98_RS13480 or BCER98_RS00175 or BCER98_RS13480

8. glutamate dehydrogenase (NAD) (GLUDxi), EC 1.4.1.4
   L-glutamate + H2O + NAD+ -> 2-Oxoglutarate + H+ + NADH + Ammonium  (cytosol)
   Genes: 315749.4.1246_6.peg

9. D-alanine transaminase (ALATA_D), EC 2.6.1.21
   2-Oxoglutarate + D-alanine <-> D-Glutamate + Pyruvate  (cytosol)
   Genes: (BCER98_RS19005 or dat) or (dat or WP_012096214.1)

10. D-Glutamate hydro-lyase (cyclizing) (GLUHL)
   D-Glutamate <-> 5-Oxo-D-proline + H2O  (cytosol)
   Genes: pheA or pheA

11. glutamate racemase (GLUR), EC 5.1.1.3
   D-Glutamate <-> L-glutamate  (cytosol)
   Genes: 315749.4.3276.peg

12. glutamate dehydrogenase (NADP) (GLUDy), EC 1.4.1.4
   L-glutamate + H2O + NADP+ <-> 2-Oxoglutarate + H+ + NADPH + Ammonium  (cytosol)
   Genes: 315749.4.1246_2.peg

13. L-Glutamate:NADP+ oxidoreductase (transaminating) (GLUOX), EC 1.4.1.13
   2 L-glutamate + NADP+ <-> 2-Oxoglutarate + L-glutamine + H+ + NADPH  (cytosol)
   Genes: (BCER98_RS08405 or BCER98_RS02545) and unknown gene

14. glutamate synthase (NADH2) (GLUSx), EC 1.4.1.13
   2-Oxoglutarate + L-glutamine + H+ + NADH -> 2 L-glutamate + NAD+  (cytosol)
   Genes: 315749.4.464_1.peg

15. 1-pyrroline-5-carboxylate dehydrogenase (PUTA3), EC 1.5.1.12
   L-Glutamate 5-semialdehyde + H2O + NAD+ -> L-glutamate + 2 H+ + NADH  (cytosol)
   Genes: pruA

Genes: BCER98_RS15855, gabT, BCER98_RS19005, dat, WP_012096214.1, BCER98_RS18590, 315749.4.2443_18.peg, BCER98_RS13480, BCER98_RS00175, 315749.4.1246_6.peg, 315749.4.1246_2.peg, BCER98_RS13485, pheA, 315749.4.437.peg, BCER98_RS08405, BCER98_RS02545, 315749.4.3276.peg, 315749.4.464_1.peg, pruA